Hydrogen sulfide biosynthesis in Streptomyces triticagri

Class: Sulfur metabolism. Proteins placed by automatic annotation (unreviewed entries).

Sub-pathway: sulfite from sulfate
Step 2 of 3: adenylyl-sulfate kinase (EC 2.7.1.25). Genes: cysC (DY218_19595, A0A372M283), cysC (DY218_09450, A0A372M7P8)
  adenosine 5'-phosphosulfate + ATP = 3'-phosphoadenylyl sulfate + ADP + H(+) [RHEA:24152]
